Organism: Hordeum vulgare
Source: MapMan bin assignment (PLAZA 5.0)

Genes assigned to this bin (21):
Horvu_MOREX_1H01G491000, Horvu_MOREX_5H01G458800, Horvu_MOREX_3H01G177600, Horvu_MOREX_2H01G731300, Horvu_MOREX_3H01G009600, Horvu_MOREX_4H01G551200, Horvu_MOREX_2H01G436500, Horvu_MOREX_2H01G671000, Horvu_MOREX_6H01G323100, Horvu_MOREX_3H01G015700, Horvu_MOREX_7H01G277900, Horvu_MOREX_4H01G537700, Horvu_MOREX_2H01G731100, Horvu_MOREX_2H01G510100, Horvu_MOREX_5H01G228700, Horvu_MOREX_5H01G263700, Horvu_MOREX_4H01G078200, Horvu_MOREX_2H01G153300, Horvu_MOREX_4H01G460800, Horvu_MOREX_6H01G219500, Horvu_MOREX_7H01G126600

MapMan bin: Multi-process regulation > PEB protein-dependent signalling > regulatory protein (PEBP)
Identifier: 27.8.1
Parent bin: Multi-process regulation > PEB protein-dependent signalling
